Organism: Elaeis guineensis
Source: MapMan bin assignment (PLAZA 5.0)

UFM1-specific protease (1):
p5.00_sc00117_p0024

MapMan bin: Protein homeostasis > ubiquitin-proteasome system > ubiquitin-fold protein deconjugation > UFM deconjugation
Identifier: 19.2.3.4
Parent bin: Protein homeostasis > ubiquitin-proteasome system > ubiquitin-fold protein deconjugation
Child terms with annotated genes: Protein homeostasis > ubiquitin-proteasome system > ubiquitin-fold protein deconjugation > UFM deconjugation > UFM1-specific protease (1)
